Pyrimidine metabolism - Andreesenella formicacetica
KEGG pathway cfm00240
Organism: Andreesenella formicacetica (Prokaryotes > Bacteria > Clostridia > Andreesenella)
The steps and any description are KEGG's general ones. This genome's genes are matched to them by orthology.
Class: Metabolism > Nucleotide metabolism

[De novo pyrimidine biosynthesis, glutamine (+ PRPP) => UMP (module M00051, complete in this genome)]
1. L-Glutamine => Carbamoyl phosphate. 2 ATP + L-Glutamine + HCO3- + H2O <=> 2 ADP + Orthophosphate + L-Glutamate + Carbamoyl phosphate (R00575, EC 6.3.5.5). Catalysed by carbamoyl-phosphate synthase large subunit: BJL90_12195, BJL90_09465, BJL90_02165; carbamoyl-phosphate synthase small subunit: BJL90_09460, BJL90_02170.
2. Carbamoyl phosphate => N-Carbamoyl-L-aspartate. Carbamoyl phosphate + L-Aspartate <=> Orthophosphate + N-Carbamoyl-L-aspartate (R01397, EC 2.1.3.2). Catalysed by aspartate carbamoyltransferase catalytic subunit: BJL90_08605; aspartate carbamoyltransferase regulatory subunit: BJL90_08600.
3. N-Carbamoyl-L-aspartate <=> (S)-Dihydroorotate. (S)-Dihydroorotate + H2O <=> N-Carbamoyl-L-aspartate (R01993, EC 3.5.2.3). Catalysed by dihydroorotase: BJL90_02180.
4. (S)-Dihydroorotate <=> Orotate. (S)-Dihydroorotate + NAD+ <=> Orotate + H+ + NADH (R01869, EC 1.3.1.14). Catalysed by dihydroorotate dehydrogenase electron transfer subunit: BJL90_02160; dihydroorotate dehydrogenase (NAD+) catalytic subunit: BJL90_02155.
5. Orotate + 5-Phospho-alpha-D-ribose 1-diphosphate <=> Orotidine 5'-phosphate. Orotidine 5'-phosphate + Diphosphate <=> Orotate + 5-Phospho-alpha-D-ribose 1-diphosphate (R01870, EC 2.4.2.10). Catalysed by orotate phosphoribosyltransferase: BJL90_02150.
6. Orotidine 5'-phosphate => UMP. Orotidine 5'-phosphate <=> UMP + CO2 (R00965, EC 4.1.1.23). Catalysed by orotidine-5'-phosphate decarboxylase: BJL90_02175.

[Pyrimidine ribonucleotide biosynthesis, UMP => UDP/UTP,CDP/CTP (module M00052, partly present)]
1. UMP <=> UDP. ATP + UMP <=> ADP + UDP (R00158, EC 2.7.4.22). Catalysed by uridylate kinase: BJL90_16390.
2. UDP <=> UTP. Reaction R00156. No gene is listed for this step.
3. UTP => CTP. ATP + UTP + Ammonia <=> ADP + Orthophosphate + CTP (R00571, EC 6.3.4.2). Catalysed by CTP synthase: BJL90_06205. Alternatively: ATP + UTP + L-Glutamine + H2O <=> ADP + Orthophosphate + CTP + L-Glutamate (R00573, EC 6.3.4.2). Catalysed by CTP synthase: BJL90_06205.
4. CTP <=> CDP. Reaction R00570. No gene is listed for this step.

[Further reactions]
dUMP => dTMP. 5,10-Methylenetetrahydrofolate + dUMP + NADPH + H+ <=> Tetrahydrofolate + dTMP + NADP+ (R06613, EC 2.1.1.148). Catalysed by thymidylate synthase (FAD): BJL90_03920.
dTMP => dTDP. ATP + dTMP <=> ADP + dTDP (R02094, EC 2.7.4.9). Catalysed by dTMP kinase: BJL90_05925.
Uracil => UMP. UMP + Diphosphate <=> Uracil + 5-Phospho-alpha-D-ribose 1-diphosphate (R00966, EC 2.4.2.9). Catalysed by uracil phosphoribosyltransferase: BJL90_06500; pyrimidine operon attenuation protein / uracil phosphoribosyltransferase: BJL90_16895.
UMP => Uridine. UMP + H2O <=> Uridine + Orthophosphate (R00963, EC 3.1.3.5). Catalysed by 5'/3'-nucleotidase: BJL90_16150.
Uridine => UMP. ATP + Uridine <=> ADP + UMP (R00964, EC 2.7.1.48). Catalysed by uridine kinase: BJL90_10685.
Uridine => UMP. UTP + Uridine <=> UDP + UMP (R00967). Catalysed by uridine kinase: BJL90_10685.
Uridine => UMP. GTP + Uridine <=> GDP + UMP (R00968, EC 2.7.1.48). Catalysed by uridine kinase: BJL90_10685.
Uridine => UMP. ITP + Uridine <=> IDP + UMP (R00970). Catalysed by uridine kinase: BJL90_10685.
Uridine <=> Uracil. Uridine + Orthophosphate <=> Uracil + alpha-D-Ribose 1-phosphate (R01876, EC 2.4.2.2). Catalysed by pyrimidine-nucleoside phosphorylase: deoA (BJL90_15285).
Uridine => UMP. dGTP + Uridine <=> dGDP + UMP (R01880). Catalysed by uridine kinase: BJL90_10685.
Uridine => UMP. dTTP + Uridine <=> dTDP + UMP (R02097). Catalysed by uridine kinase: BJL90_10685.
Uridine => UMP. dCTP + Uridine <=> dCDP + UMP (R02327). Catalysed by uridine kinase: BJL90_10685.
Uridine => UMP. dUTP + Uridine <=> dUDP + UMP (R02332). Catalysed by uridine kinase: BJL90_10685.
dUMP => dUDP. ATP + dUMP <=> ADP + dUDP (R02098, EC 2.7.4.9). Catalysed by dTMP kinase: BJL90_05925.
dUMP => Deoxyuridine. dUMP + H2O <=> Deoxyuridine + Orthophosphate (R02102, EC 3.1.3.5). Catalysed by 5'/3'-nucleotidase: BJL90_16150.
Deoxyuridine => dUMP. ATP + Deoxyuridine <=> ADP + dUMP (R02099, EC 2.7.1.21). Catalysed by thymidine kinase: BJL90_06440.
Deoxyuridine <=> Uracil. Deoxyuridine + Orthophosphate <=> Uracil + 2-Deoxy-D-ribose 1-phosphate (R02484, EC 2.4.2.2). Catalysed by pyrimidine-nucleoside phosphorylase: deoA.
dTMP => Thymidine. dTMP + H2O <=> Thymidine + Orthophosphate (R01569, EC 3.1.3.5). Catalysed by 5'/3'-nucleotidase: BJL90_16150.
Thymidine => dTMP. ATP + Thymidine <=> ADP + dTMP (R01567, EC 2.7.1.21). Catalysed by thymidine kinase: BJL90_06440.
Thymidine <=> Thymine + 2-Deoxy-D-ribose 1-phosphate. Thymidine + Orthophosphate <=> Thymine + 2-Deoxy-D-ribose 1-phosphate (R01570, EC 2.4.2.2). Catalysed by pyrimidine-nucleoside phosphorylase: deoA.
dTTP => dTMP. dTTP + H2O <=> dTMP + Diphosphate (R11323, EC 3.6.1.-). Catalysed by nucleoside triphosphate pyrophosphatase: BJL90_13910.
UTP => UMP. UTP + H2O <=> UMP + Diphosphate (R00662, EC 3.6.1.-). Catalysed by nucleoside triphosphate pyrophosphatase: BJL90_13910.
UTP => dUTP. UTP + Formate <=> dUTP + CO2 + H2O (R11635, EC 1.1.98.6). Catalysed by ribonucleoside-triphosphate reductase (formate): BJL90_09965.
CTP => CMP. CTP + H2O <=> CMP + Diphosphate (R00515, EC 3.6.1.-). Catalysed by nucleoside triphosphate pyrophosphatase: BJL90_13910.
Cytosine <=> Cytidine. Cytidine + Orthophosphate <=> Cytosine + alpha-D-Ribose 1-phosphate (R02296, EC 2.4.2.2). Catalysed by pyrimidine-nucleoside phosphorylase: deoA.
Cytidine => CMP. ATP + Cytidine <=> ADP + CMP (R00513, EC 2.7.1.48). Catalysed by uridine kinase: BJL90_10685.
CMP => Cytidine. CMP + H2O <=> Cytidine + Orthophosphate (R00511, EC 3.1.3.5). Catalysed by 5'/3'-nucleotidase: BJL90_16150.
Cytidine => CMP. UTP + Cytidine <=> UDP + CMP (R00516). Catalysed by uridine kinase: BJL90_10685.
CMP <=> CDP. ATP + CMP <=> ADP + CDP (R00512, EC 2.7.4.25). Catalysed by CMP/dCMP kinase: BJL90_16130.
dCMP => dUMP. dCMP + H2O <=> dUMP + Ammonia (R01663, EC 3.5.4.12). Catalysed by dCMP deaminase: BJL90_06505.
dCMP => Deoxycytidine. dCMP + H2O <=> Deoxycytidine + Orthophosphate (R01664, EC 3.1.3.5). Catalysed by 5'/3'-nucleotidase: BJL90_16150.
dCMP <=> dCDP. ATP + dCMP <=> ADP + dCDP (R01665, EC 2.7.4.25). Catalysed by CMP/dCMP kinase: BJL90_16130.
Deoxycytidine => Deoxyuridine. Deoxycytidine + H2O <=> Deoxyuridine + Ammonia (R02485, EC 3.5.4.5). Catalysed by cytidine deaminase: BJL90_17840.
Cytidine => CMP. GTP + Cytidine <=> GDP + CMP (R00517, EC 2.7.1.48). Catalysed by uridine kinase: BJL90_10685.
Cytidine => CMP. dATP + Cytidine <=> dADP + CMP (R01548). Catalysed by uridine kinase: BJL90_10685.
Cytidine => Uridine. Cytidine + H2O <=> Uridine + Ammonia (R01878, EC 3.5.4.5). Catalysed by cytidine deaminase: BJL90_17840.
Cytidine => CMP. dGTP + Cytidine <=> dGDP + CMP (R02091). Catalysed by uridine kinase: BJL90_10685.
Cytidine => CMP. dCTP + Cytidine <=> dCDP + CMP (R02371). Catalysed by uridine kinase: BJL90_10685.
Cytidine => CMP. dUTP + Cytidine <=> dUDP + CMP (R02372). Catalysed by uridine kinase: BJL90_10685.
CTP => dCTP. CTP + Formate <=> dCTP + CO2 + H2O (R11636, EC 1.1.98.6). Catalysed by ribonucleoside-triphosphate reductase (formate): BJL90_09965.
3'-UMP => Uridine. 3'-UMP + H2O <=> Uridine + Orthophosphate (R01877, EC 3.1.3.6). Catalysed by 5'/3'-nucleotidase: BJL90_16150.
3'-CMP => Cytidine. 3'-CMP + H2O <=> Cytidine + Orthophosphate (R02370, EC 3.1.3.6). Catalysed by 5'/3'-nucleotidase: BJL90_16150.

[Modules complete in this genome]
De novo pyrimidine biosynthesis, glutamine (+ PRPP) => UMP (M00051)
